Organism: Helianthus annuus
Source: MapMan bin assignment (PLAZA 5.0)

Subgroup 1 (11):
HanXRQChr09g0250731, HanXRQChr06g0163811, HanXRQChr16g0519221, HanXRQChr10g0299291, HanXRQChr10g0299301, HanXRQChr15g0485371, HanXRQChr12g0382721, HanXRQChr12g0353981, HanXRQChr04g0100781, HanXRQChr02g0042501, HanXRQChr01g0026641

SMU complex (5):
HanXRQChr04g0123031, HanXRQChr12g0354251, HanXRQChr12g0355141, HanXRQChr12g0355211, HanXRQChr15g0492161

Subgroup 3 (6):
HanXRQChr01g0021651, HanXRQChr07g0201281, HanXRQChr09g0259771, HanXRQChr13g0397791, HanXRQChr13g0405311, HanXRQChr14g0437721

Subgroup 4 (5):
HanXRQChr04g0120391 HanXRQChr05g0141331 HanXRQChr05g0152101 HanXRQChr06g0170741 HanXRQChr13g0405611

Subgroup 5 (4):
HanXRQChr10g0296811, HanXRQChr06g0174141, HanXRQChr12g0354121, HanXRQChr17g0570191

Subgroup 6 (2):
HanXRQChr08g0219481, HanXRQChr14g0460761

Subgroup 7 (3):
HanXRQChr05g0161681, HanXRQChr06g0175611, HanXRQChr12g0358771

Subgroup 8 (2):
HanXRQChr08g0216681, HanXRQChr13g0392541

Regulatory kinase (3):
HanXRQChr02g0058741, HanXRQChr08g0214201, HanXRQChr16g0506981

Subgroup 10 (5):
HanXRQChr14g0461431, HanXRQChr03g0077721, HanXRQChr09g0267641, HanXRQChr09g0267651, HanXRQChr05g0150911

MapMan bin: RNA processing > pre-mRNA splicing > spliceosome-associated non-snRNP factor activities
Identifier: 16.2.6
Parent bin: RNA processing > pre-mRNA splicing
Child terms with annotated genes: RNA processing > pre-mRNA splicing > spliceosome-associated non-snRNP factor activities > splicing factor (SR30/34) (11); RNA processing > pre-mRNA splicing > spliceosome-associated non-snRNP factor activities > SMU splicing factor complex (5); RNA processing > pre-mRNA splicing > spliceosome-associated non-snRNP factor activities > splicing factor (SCL28/30/33) (6); RNA processing > pre-mRNA splicing > spliceosome-associated non-snRNP factor activities > splicing factor (RS31/40/41) (5); RNA processing > pre-mRNA splicing > spliceosome-associated non-snRNP factor activities > splicing factor (RSZ21/22) (4); RNA processing > pre-mRNA splicing > spliceosome-associated non-snRNP factor activities > splicing factor (RSZ32/33) (2); RNA processing > pre-mRNA splicing > spliceosome-associated non-snRNP factor activities > splicing factor (NSR) (3); RNA processing > pre-mRNA splicing > spliceosome-associated non-snRNP factor activities > splicing factor (PTB) (2); RNA processing > pre-mRNA splicing > spliceosome-associated non-snRNP factor activities > splicing regulatory kinase (PRP4K) (3); RNA processing > pre-mRNA splicing > spliceosome-associated non-snRNP factor activities > splicing factor (SLU7) (5)
